ammonia assimilation cycle I

Organism: Ostreococcus lucimarinus
Source: OlucimarinusCyc enzyme list, placed on PMN pathways by enzyme name (computationally predicted pathway/genome database)

Identifier: PWY-6963
Synonyms: GS/GOGAT pathway
Pathway class: Ammonia Assimilation
Part of: superpathway of ammonia assimilation (plants)
Sub-pathways: L-glutamine biosynthesis I
Evidence in the reference record: computational

Summary (from the reference record of this pathway):
The primary nitrogen assimilation routes in photosynthetic eukaryotes and prokaryotes are nitrogen fixation, nitrate assimilation, and ammonia assimilation. Ammonia is liberated by photorespiration, protein and amino acid metabolism, and the breakdown of nitrogen transport compounds. The rate of ammonia generation during photorespiration is about 10 times the rate of nitrate assimilation. The ammonia released from photorespiration is immediately re-assimilated via the ammonia assimilation cycle. The net result of this cycle is the conversion of one molecule of ammonia to one molecule of glutamate at the expense of one ATP molecule. The pathway includes two steps catalyzed by glutamine synthetase (GS) and glutamate synthase (also known as glutamine oxoglutarate aminotansferase or GOGAT), and thus is often referred to as the GS/GOGAT pathway. Two types of GOGAT are known in photosynthetic organisms - NADH-dependent, and ferredoxin-dependent. NADH-GOGAT is found in the nucleus of vascular plants, fungi, and diatoms. The ferredoxin-dependent enzyme is only found in Cyanobacteria and photosynthetic eukaryotes (see ammonia assimilation cycle II). An NADPH-dependent version of GOGAT is found in non-photosynthetic bacteria and archaea (see ammonia assimilation cycle III).

Steps:
[L-glutamine biosynthesis I]
1. ammonium + L-glutamate + ATP => H+ + L-glutamine + ADP + phosphate (EC 6.3.1.2; GLUTAMINESYN-RXN)
   enzyme: glutamine synthetase, encoded by E_GWEUK.1.93.1
[L-glutamate biosynthesis IV]
2. L-glutamine + 2-oxoglutarate + NADH + H+ => 2 L-glutamate + NAD+ (EC 1.4.1.14; GLUTAMATE-SYNTHASE-NADH-RXN)
   no enzyme is linked to this step in the database

Genes (1): E_GWEUK.1.93.1
